Organism: Aeromicrobium ginsengisoli. Proteins placed by automatic annotation (unreviewed entries).

Sub-pathway: (R)-pantoate from 3-methyl-2-oxobutanoate
Step 1 of 2: 3-methyl-2-oxobutanoate hydroxymethyltransferase (EC 2.1.2.11). Genes: panB (ESP70_003395, A0A5M4FJN3)
  (6R)-5,10-methylene-5,6,7,8-tetrahydrofolate + 3-methyl-2-oxobutanoate + H2O = 2-dehydropantoate + (6S)-5,6,7,8-tetrahydrofolate [RHEA:11824]

Sub-pathway: beta-alanine from L-aspartate
Step 1 of 1: aspartate 1-decarboxylase (EC 4.1.1.11). Genes: panD (ESP70_007030, A0A5M4FE52)
  L-aspartate + H(+) = beta-alanine + CO2 [RHEA:19497]

Sub-pathway: (R)-pantothenate from (R)-pantoate and beta-alanine
Step 1 of 1: pantoate--beta-alanine ligase (AMP-forming) (EC 6.3.2.1). Genes: panC (ESP70_007025, A0A5M4FD36)
  (R)-pantoate + beta-alanine + ATP = (R)-pantothenate + AMP + diphosphate + H(+) [RHEA:10912]

Pathway: (R)-pantothenate biosynthesis (cofactor biosynthesis) in Aeromicrobium ginsengisoli.
